A KEGG organism pathway
Organism: Furfurilactobacillus rossiae (Prokaryotes > Bacteria > Bacilli > Furfurilactobacillus)
Projected from a reference pathway through KEGG orthologs, so not all of it need apply to this organism.
Only part of this genome's gene assignments is listed here.

Genes:
* LROSL1_1970: Heat shock protein 60 family chaperone GroEL [K04077; EC 5.6.1.7]

This pathway is Integrated stress response (ISR) signaling pathway - Furfurilactobacillus rossiae.
KEGG pathway lros04156
Class: Cellular Processes > Cell growth and death
